One subsystem of EMBL GEMs Paenibacillus popilliae ATCC 14706, a genome-scale metabolic model of Paenibacillus popilliae ATCC 14706: 85 reactions and 81 genes.
The model file names no subsystems; reactions are grouped by the subsystem or pathway that their identifiers have in BiGG, VMH, KEGG or MetaCyc, so a group may be only a fragment of its pathway.

1. Acyl-carrier protein synthase, EC 2.7.8.7
   Apoprotein + Coenzyme A => Acyl carrier protein + H+ + Adenosine 3',5'-bisphosphate  (cytosol)
   Genes: WP_006285622.1 or WP_006287679.1

2. 4-amino-4-deoxychorismate synthase, EC 2.6.1.85
   Chorismate + L-Glutamine => 4-amino-4-deoxychorismate + L-Glutamate  (cytosol)
   Genes: WP_006285948.1 and WP_093471020.1

3. 4-aminobenzoate synthase, EC 4.1.3.38
   4-amino-4-deoxychorismate => 4-Aminobenzoate + H+ + Pyruvate  (cytosol)
   Genes: WP_006285949.1 or WP_006287033.1

4. 1-deoxy-D-xylulose 5-phosphate synthase, EC 2.2.1.7
   Glyceraldehyde 3-phosphate + H+ + Pyruvate => CO2 + 1-deoxy-D-xylulose 5-phosphate  (cytosol)
   Genes: WP_006286547.1

5. 1-deoxy-D-xylulose reductoisomerase, EC 1.1.1.267
   1-deoxy-D-xylulose 5-phosphate + H+ + Nicotinamide adenine dinucleotide phosphate - reduced => 2-C-methyl-D-erythritol 4-phosphate + Nicotinamide adenine dinucleotide phosphate  (cytosol)
   Genes: WP_006286761.1

6. 2-C-methyl-D-erythritol 4-phosphate cytidylyltransferase, EC 2.7.7.60
   2-C-methyl-D-erythritol 4-phosphate + CTP + H+ => 4-(cytidine 5'-diphospho)-2-C-methyl-D-erythritol + Diphosphate  (cytosol)
   Genes: WP_042227030.1

7. 4-(cytidine 5'-diphospho)-2-C-methyl-D-erythritol kinase, EC 2.7.1.148
   4-(cytidine 5'-diphospho)-2-C-methyl-D-erythritol + ATP => 2-phospho-4-(cytidine 5'-diphospho)-2-C-methyl-D-erythritol + ADP + H+  (cytosol)
   Genes: WP_006285898.1

8. 2-C-methyl-D-erythritol 2,4-cyclodiphosphate synthase, EC 4.6.1.12
   2-phospho-4-(cytidine 5'-diphospho)-2-C-methyl-D-erythritol => 2-C-methyl-D-erythritol 2,4-cyclodiphosphate + CMP  (cytosol)
   Genes: WP_006284320.1

9. 2C-methyl-D-erythritol 2,4 cyclodiphosphate dehydratase
   2-C-methyl-D-erythritol 2,4-cyclodiphosphate + Nicotinamide adenine dinucleotide - reduced => 1-hydroxy-2-methyl-2-(E)-butenyl 4-diphosphate + H2O + Nicotinamide adenine dinucleotide  (cytosol)
   Genes: WP_042230096.1

10. 1-hydroxy-2-methyl-2-(E)-butenyl 4-diphosphate reductase (dmpp), EC 1.17.1.2
   H+ + 1-hydroxy-2-methyl-2-(E)-butenyl 4-diphosphate + Nicotinamide adenine dinucleotide - reduced => Dimethylallyl diphosphate + H2O + Nicotinamide adenine dinucleotide  (cytosol)
   Genes: WP_006285245.1 or WP_006286227.1

11. Dimethylallyltranstransferase, EC 2.5.1.1
   Dimethylallyl diphosphate + Isopentenyl diphosphate => Geranyl diphosphate + Diphosphate  (cytosol)
   Genes: WP_006286549.1

12. Geranyltranstransferase, EC 2.5.1.10
   Geranyl diphosphate + Isopentenyl diphosphate => Farnesyl diphosphate + Diphosphate  (cytosol)
   Genes: WP_006286549.1

13. Octaprenyl pyrophosphate synthase, EC 2.5.1.90
   Farnesyl diphosphate + 5 Isopentenyl diphosphate => All-trans-Octaprenyl diphosphate + 5 Diphosphate  (cytosol)

14. 1,4-dihydroxy-2-naphthoate octaprenyltransferase
   1,4-Dihydroxy-2-naphthoate + All-trans-Octaprenyl diphosphate => 2-Demethylmenaquinone 8 + CO2 + H+ + Diphosphate  (cytosol)
   Genes: WP_006285387.1

15. 1,4-dihydroxy-2-naphthoate octaprenyltransferase, EC 2.5.1.74
   1,4-Dihydroxy-2-naphthoate + H+ + All-trans-Octaprenyl diphosphate => 2-Demethylmenaquinol 8 + CO2 + Diphosphate  (cytosol)
   Genes: WP_006285217.1 and WP_006285218.1

16. S-adenosylmethione:2-demthylmenaquinole methyltransferase (menaquinone 8), EC 2.1.1.163
   2-Demethylmenaquinol 8 + S-Adenosyl-L-methionine => S-Adenosyl-L-homocysteine + H+ + Menaquinol 8  (cytosol)

17. Isopentenyl-diphosphate D-isomerase, EC 5.3.3.2
   Isopentenyl diphosphate <=> Dimethylallyl diphosphate  (cytosol)
   Genes: WP_006284758.1

18. 1-hydroxy-2-methyl-2-(E)-butenyl 4-diphosphate reductase (ipdp), EC 1.17.1.2
   H+ + 1-hydroxy-2-methyl-2-(E)-butenyl 4-diphosphate + Nicotinamide adenine dinucleotide - reduced => H2O + Isopentenyl diphosphate + Nicotinamide adenine dinucleotide  (cytosol)
   Genes: WP_006285245.1 or WP_006286227.1

19. Thiazole phosphate synthesis
   ATP + L-Cysteine + 1-deoxy-D-xylulose 5-phosphate + L-Tyrosine => 4-Methyl-5-(2-phosphoethyl)-thiazole + L-Alanine + AMP + CO2 + H+ + H2O + Diphosphate + 4-Hydroxy-benzyl alcohol  (cytosol)
   Genes: WP_006284214.1 and WP_006286461.1

20. Thiamine-phosphate diphosphorylase, EC 2.5.1.3
   2-Methyl-4-amino-5-hydroxymethylpyrimidine diphosphate + 4-Methyl-5-(2-phosphoethyl)-thiazole + H+ => Diphosphate + Thiamin monophosphate  (cytosol)

21. Thiamine-phosphate kinase, EC 2.7.4.16
   ATP + Thiamin monophosphate => ADP + Thiamine diphosphate  (cytosol)

22. Dihydrofolate synthase, EC 6.3.2.17
   ATP + Dihydropteroate + L-Glutamate => ADP + 7,8-Dihydrofolate + H+ + Phosphate  (cytosol)
   Genes: WP_006284702.1

23. Dihydrofolate reductase, EC 1.5.1.3
   7,8-Dihydrofolate + H+ + Nicotinamide adenine dinucleotide phosphate - reduced <=> Nicotinamide adenine dinucleotide phosphate + 5,6,7,8-Tetrahydrofolate  (cytosol)
   Genes: WP_006286039.1

24. Glutamyl-tRNA synthetase, EC 6.1.1.24
   ATP + L-Glutamate + TRNA (Glu) => AMP + L-Glutamyl-tRNA(Glu) + Diphosphate  (cytosol)
   Genes: WP_006284321.1

25. Glutamyl-tRNA reductase, EC 1.2.1.70
   L-Glutamyl-tRNA(Glu) + H+ + Nicotinamide adenine dinucleotide phosphate - reduced => L-Glutamate 1-semialdehyde + Nicotinamide adenine dinucleotide phosphate + TRNA (Glu)  (cytosol)
   Genes: WP_006284713.1

26. Glutamate-1-semialdehyde aminotransferase, EC 5.4.3.8
   L-Glutamate 1-semialdehyde <=> 5-Amino-4-oxopentanoate  (cytosol)
   Genes: WP_006284707.1 or WP_006285800.1

27. Porphobilinogen synthase, EC 4.2.1.24
   2 5-Amino-4-oxopentanoate => H+ + 2 H2O + Porphobilinogen  (cytosol)
   Genes: WP_042227322.1

28. Hydroxymethylbilane synthase, EC 4.3.1.8
   H2O + 4 Porphobilinogen => Hydroxymethylbilane + 4 Ammonium  (cytosol)
   Genes: WP_006284711.1

29. Uroporphyrinogen-III synthase, EC 4.2.1.75
   Hydroxymethylbilane => H2O + Uroporphyrinogen III  (cytosol)
   Genes: WP_006284710.1

30. Uroporphyrinogen decarboxylase (uroporphyrinogen III), EC 4.1.1.37
   4 H+ + Uroporphyrinogen III => 4 CO2 + Coproporphyrinogen III  (cytosol)
   Genes: WP_006287747.1

31. Coproporphyrinogen oxidase (O2 required), EC 1.3.3.3
   Coproporphyrinogen III + 2 H+ + O2 => 2 CO2 + 2 H2O + Protoporphyrinogen IX  (cytosol)
   Genes: WP_006284208.1 or WP_006286519.1

32. Protoporphyrinogen oxidase (aerobic), EC 1.3.3.4
   1.5 O2 + Protoporphyrinogen IX => 3 H2O + Protoporphyrin  (cytosol)
   Genes: WP_006287745.1 or WP_042227341.1

33. Ferrochelatase, EC 4.99.1.1
   Fe2+ + Protoporphyrin => 2 H+ + Protoheme  (cytosol)
   Genes: WP_006287746.1

34. Aspartate 1-decarboxylase, EC 4.1.1.15
   L-Aspartate + H+ => Beta-Alanine + CO2  (cytosol)
   Genes: WP_006285458.1 or WP_006288317.1

35. Pantothenate synthase, EC 6.3.2.1
   Beta-Alanine + ATP + (R)-Pantoate => AMP + H+ + (R)-Pantothenate + Diphosphate  (cytosol)
   Genes: WP_006285247.1 or WP_006285459.1

36. Pantothenate kinase, EC 2.7.1.33
   ATP + (R)-Pantothenate => D-4'-Phosphopantothenate + ADP + H+  (cytosol)
   Genes: WP_006285511.1 or WP_006285943.1

37. L-aspartate oxidase, EC 1.4.3.16
   L-Aspartate + O2 => H+ + Hydrogen peroxide + Iminoaspartate  (cytosol)

38. Quinolinate synthase, EC 2.5.1.72
   Dihydroxyacetone phosphate + Iminoaspartate => 2 H2O + Phosphate + Quinolinate  (cytosol)
   Genes: WP_042228100.1

39. Nicotinate-nucleotide diphosphorylase (carboxylating), EC 2.4.2.19
   2 H+ + 5-Phospho-alpha-D-ribose 1-diphosphate + Quinolinate => CO2 + Nicotinate D-ribonucleotide + Diphosphate  (cytosol)
   Genes: WP_006285942.1

40. Biotin synthase, EC 2.8.1.6
   Dethiobiotin + 2 Sulfur <=> Biotin + Hydrogen sulfide  (cytosol)

41. 3,4-Dihydroxy-2-butanone-4-phosphate synthase, EC 4.1.99.12
   D-Ribulose 5-phosphate => 3,4-dihydroxy-2-butanone 4-phosphate + Formate + H+  (cytosol)
   Genes: WP_006287370.1

42. Riboflavin synthase, EC 2.5.1.78
   4-(1-D-Ribitylamino)-5-aminouracil + 3,4-dihydroxy-2-butanone 4-phosphate => 6,7-Dimethyl-8-(1-D-ribityl)lumazine + 2 H2O + Phosphate  (cytosol)
   Genes: WP_006287369.1 or (WP_006287369.1 and WP_006287371.1)

43. Riboflavin synthase, EC 2.5.1.9
   2 6,7-Dimethyl-8-(1-D-ribityl)lumazine => 4-(1-D-Ribitylamino)-5-aminouracil + Riboflavin  (cytosol)
   Genes: WP_006287369.1 or (WP_006287369.1 and WP_006287371.1)

44. Riboflavin kinase, EC 2.7.1.26
   ATP + Riboflavin => ADP + FMN + H+  (cytosol)
   Genes: WP_006286783.1

45. FMN adenylyltransferase, EC 2.7.7.2
   ATP + FMN + H+ => Flavin adenine dinucleotide oxidized + Diphosphate  (cytosol)
   Genes: WP_006286783.1

46. FMN reductase, EC 1.5.1.42
   FMN + H+ + Nicotinamide adenine dinucleotide - reduced => Reduced FMN + Nicotinamide adenine dinucleotide  (cytosol)
   Genes: WP_042228243.1

47. 2 3 dihydroxybenzoylserine hydrolase
   2,3-dihydroxybenzoylserine + H2O => 2,3-Dihydroxybenzoate + H+ + L-Serine  (cytosol)

48. 2,3-dihydroxybenzoate adenylate synthase, EC 2.7.7.58
   2,3-Dihydroxybenzoate + ATP + H+ => (2,3-Dihydroxybenzoyl)adenylate + Diphosphate  (cytosol)
   Genes: WP_006287559.1

49. Enterochelin synthase
   3 (2,3-Dihydroxybenzoyl)adenylate + 3 L-seryl-AMP => 6 AMP + Enterochelin + 9 H+  (cytosol)

50. (L-seryl)adenylate synthase
   ATP + H+ + L-Serine <=> Diphosphate + L-seryl-AMP  (cytosol)
   Genes: WP_006288343.1 or WP_093471129.1

51. Glutathione oxidoreductase, EC 1.8.1.7
   Oxidized glutathione + H+ + Nicotinamide adenine dinucleotide phosphate - reduced <=> 2 Reduced glutathione + Nicotinamide adenine dinucleotide phosphate  (cytosol)

52. GTP cyclohydrolase I, EC 3.5.4.16
   GTP + H2O => 2-Amino-4-hydroxy-6-(erythro-1,2,3-trihydroxypropyl)dihydropteridine triphosphate + Formate + H+  (cytosol)
   Genes: WP_006285637.1 or WP_006285925.1

53. Dihydroneopterin triphosphate pyrophosphatase, EC 3.6.1.67
   2-Amino-4-hydroxy-6-(erythro-1,2,3-trihydroxypropyl)dihydropteridine triphosphate + H2O => Dihydroneopterin monophosphate + H+ + Diphosphate  (cytosol)
   Genes: WP_006285600.1 or WP_006287446.1 or WP_042227375.1

54. Dihydroneopterin monophosphate dephosphorylase, EC 3.6.1.-
   Dihydroneopterin monophosphate + H2O => Dihydroneopterin + Phosphate  (cytosol)
   Genes: WP_006285600.1 or WP_042227375.1

55. GTP cyclohydrolase II (25drapp), EC 3.5.4.25
   GTP + 3 H2O => 2,5-Diamino-6-(ribosylamino)-4-(3H)-pyrimidinone 5'-phosphate + Formate + 2 H+ + Diphosphate  (cytosol)

56. Diaminohydroxyphosphoribosylaminopryrimidine deaminase (25drapp), EC 3.5.4.26
   2,5-Diamino-6-(ribosylamino)-4-(3H)-pyrimidinone 5'-phosphate + H+ + H2O => 5-Amino-6-(5'-phosphoribosylamino)uracil + Ammonium  (cytosol)
   Genes: WP_006287372.1

57. 5-amino-6-(5-phosphoribosylamino)uracil reductase, EC 1.1.1.193
   5-Amino-6-(5'-phosphoribosylamino)uracil + H+ + Nicotinamide adenine dinucleotide phosphate - reduced => 5-Amino-6-(5'-phosphoribitylamino)uracil + Nicotinamide adenine dinucleotide phosphate  (cytosol)
   Genes: WP_006287372.1

58. Pyrimidine phosphatase, EC 3.1.3.-
   5-Amino-6-(5'-phosphoribitylamino)uracil + H2O => 4-(1-D-Ribitylamino)-5-aminouracil + Phosphate  (cytosol)

59. GTP diphosphokinase, EC 2.7.6.5
   ATP + GTP => AMP + Guanosine 3'-diphosphate 5'-triphosphate + H+  (cytosol)
   Genes: WP_006284203.1 or WP_006287712.1

60. Guanosine 3'-diphosphate 5'-triphosphate 3'-diphosphatase, EC 3.1.7.2
   Guanosine 3'-diphosphate 5'-triphosphate + H2O => GTP + Diphosphate  (cytosol)

61. Hydroxymethylpyrimidine kinase (ATP), EC 2.7.1.49
   4-Amino-5-hydroxymethyl-2-methylpyrimidine + ATP => 4-Amino-2-methyl-5-phosphomethylpyrimidine + ADP + H+  (cytosol)
   Genes: WP_006284519.1

62. Phosphomethylpyrimidine kinase, EC 2.7.4.7
   4-Amino-2-methyl-5-phosphomethylpyrimidine + ATP => 2-Methyl-4-amino-5-hydroxymethylpyrimidine diphosphate + ADP  (cytosol)
   Genes: WP_006284519.1

63. 2-Methyl-4-amino-5-hydroxymethylpyrimidine diphosphatase
   2-Methyl-4-amino-5-hydroxymethylpyrimidine diphosphate + H2O => 4-Amino-2-methyl-5-phosphomethylpyrimidine + H+ + Phosphate  (cytosol)
   Genes: WP_042228113.1

64. Lipoyl(octanoyl) transferase
   H+ + Octanoyl-ACP (n-C8:0ACP) => Acyl carrier protein + Octanoate (protein bound)  (cytosol)
   Genes: WP_006287412.1

65. Lipoate synthase
   [4Fe-4S] iron-sulfur cluster + 2 S-Adenosyl-L-methionine + H+ + Nicotinamide adenine dinucleotide + Octanoate (protein bound) => [2Fe-2S] iron-sulfur cluster + 2 5'-Deoxyadenosine + 2 Fe2+ + Lipoate (protein bound) + 2 L-Methionine + Nicotinamide adenine dinucleotide - reduced  (cytosol)
   Genes: WP_006285314.1

66. Biotin synthase
   [2Fe-2S] iron-sulfur cluster + S-Adenosyl-L-methionine + Dethiobiotin => [2Fe-1S] desulfurated iron-sulfur cluster + Biotin + 5'-Deoxyadenosine + H+ + L-Methionine  (cytosol)

67. ISC [2Fe-2S] regeneration
   [2Fe-1S] desulfurated iron-sulfur cluster + IscS with bound sulfur + IscU scaffold protein => 4 H+ + IscS sulfur acceptor protein + IscU with bound [2Fe-2S] cluster  (cytosol)
   Genes: (WP_006285354.1 and WP_006287986.1) or (WP_006285354.1 and WP_042228480.1) or (WP_006286337.1 and WP_042228480.1)

68. ISC Cysteine desulfuration
   L-Cysteine + IscS sulfur acceptor protein => L-Alanine + IscS with bound sulfur  (cytosol)
   Genes: WP_006287986.1 or WP_042228480.1

69. ISC [2Fe-2S] Synthesis II
   Flavin adenine dinucleotide reduced + 2 Fe2+ + 2 IscS with bound sulfur + IscU with bound [2Fe-2S] cluster => Flavin adenine dinucleotide oxidized + 6 H+ + 2 IscS sulfur acceptor protein + IscU with two bound [2Fe-2S] clusters  (cytosol)
   Genes: (WP_006285354.1 and WP_006287986.1) or (WP_006285354.1 and WP_042228480.1)

70. ISC [4Fe-4S] Reduction
   Flavin adenine dinucleotide reduced + 2 H+ + IscU with two bound [2Fe-2S] clusters => Flavin adenine dinucleotide oxidized + IscU with bound [4Fe-4S] cluster  (cytosol)
   Genes: WP_006286337.1 or (WP_006285354.1 and WP_006287986.1) or (WP_006285354.1 and WP_042228480.1)

71. ISC [4Fe-4S] Transfer
   4 H+ + IscU with bound [4Fe-4S] cluster => [4Fe-4S] iron-sulfur cluster + IscU scaffold protein  (cytosol)
   Genes: (WP_006285354.1 and WP_006287986.1) or (WP_006285354.1 and WP_042228480.1) or (WP_006285358.1 and WP_006286337.1)

72. ISC [2Fe-2S] Transfer
   4 H+ + IscU with bound [2Fe-2S] cluster => [2Fe-2S] iron-sulfur cluster + IscU scaffold protein  (cytosol)
   Genes: (WP_006285354.1 and WP_006287986.1) or (WP_006285354.1 and WP_042228480.1) or (WP_006285358.1 and WP_006286337.1)

73. 5'-deoxyadenosine nuclosidase
   5'-Deoxyadenosine + H2O => 5'-deoxyribose + Adenine  (cytosol)
   Genes: WP_006284964.1

74. 3-methyl-2-oxobutanoate hydroxymethyltransferase, EC 2.1.2.11
   3-Methyl-2-oxobutanoate + H2O + 5,10-Methylenetetrahydrofolate => 2-Dehydropantoate + 5,6,7,8-Tetrahydrofolate  (cytosol)
   Genes: WP_006285460.1

75. 2-dehydropantoate 2-reductase, EC 1.1.1.169
   2-Dehydropantoate + H+ + Nicotinamide adenine dinucleotide phosphate - reduced => Nicotinamide adenine dinucleotide phosphate + (R)-Pantoate  (cytosol)
   Genes: WP_006286445.1

76. NAD diphosphatase, EC 3.6.1.9
   H2O + Nicotinamide adenine dinucleotide => AMP + 2 H+ + NMN  (cytosol)
   Genes: WP_006284881.1

77. Nicotinamide-nucleotide adenylyltransferase, EC 2.7.7.18
   ATP + H+ + NMN => Nicotinamide adenine dinucleotide + Diphosphate  (cytosol)
   Genes: WP_006285730.1

78. NAD kinase, EC 2.7.1.23
   ATP + Nicotinamide adenine dinucleotide => ADP + H+ + Nicotinamide adenine dinucleotide phosphate  (cytosol)
   Genes: WP_006285316.1

79. NAD synthase (nh3), EC 6.3.1.5
   ATP + Deamino-NAD+ + Ammonium => AMP + H+ + Nicotinamide adenine dinucleotide + Diphosphate  (cytosol)
   Genes: WP_006285619.1

80. Nicotinamidase, EC 3.5.1.19
   H2O + Nicotinamide => Nicotinate + Ammonium  (cytosol)
   Genes: WP_006286838.1

81. Phosphopantothenoylcysteine decarboxylase, EC 4.1.1.36
   N-((R)-4-Phosphopantothenoyl)-L-cysteine + H+ => CO2 + Pantetheine 4'-phosphate  (cytosol)
   Genes: WP_006284995.1

82. Pantetheine-phosphate adenylyltransferase, EC 2.7.7.3
   ATP + H+ + Pantetheine 4'-phosphate => Dephospho-CoA + Diphosphate  (cytosol)
   Genes: WP_042230029.1

83. Dephospho-CoA kinase, EC 2.7.1.24
   ATP + Dephospho-CoA => ADP + Coenzyme A + H+  (cytosol)
   Genes: WP_006284108.1

84. Pyridoxal kinase, EC 2.7.1.35
   ATP + Pyridoxal => ADP + H+ + Pyridoxal 5'-phosphate  (cytosol)

85. Pyridoxal 5-phosphate phosphatase, EC 3.1.3.74
   H2O + Pyridoxal 5'-phosphate => Phosphate + Pyridoxal  (cytosol)
   Genes: WP_006285336.1 or WP_042228113.1

Subsystem: Cofactor and Prosthetic Group Biosynthesis